Ca1
Organism: Mus musculus (translated from human by orthology)
Evidence: text mining, prediction, high-throughput screens or automatic expansion of pathway diagrams; not curated as such by hand
Identifier: P13634
Protein name: Carbonic anhydrase 1

Text-mined or predicted regulation:
1. Hoxb7 (Homeobox protein Hox-B7) induces transcription of Ca1 [ExTRI; PMID 8612644]
2. Lmo2 (Rhombotin-2) induces transcription of Ca1 [ExTRI; PMID 22609543]
3. Myb induces transcription of Ca1 [ExTRI, GEREDB; PMID 16407849]
4. Nr1i3 (Nuclear receptor subfamily 1 group I member 3) induces transcription of Ca1 [ExTRI; PMID 22609543]
5. Tal1 (T-cell acute lymphocytic leukemia protein 1 homolog) induces transcription of Ca1 [ENCODE-proximal, ExTRI, PAZAR, DoRothEA confidence D; PMID 22609543]
6. Transcription factors without a cited paper, each regulates transcription of Ca1: E2f1, Foxa1, Gata3, Hnf4a, Tfap2c [PAZAR, DoRothEA confidence D]; Hhex [ReMap, DoRothEA confidence D]